DNA damage response > DNA repair polymerase activities
Populus trichocarpa, MapMan bin assignment (PLAZA 5.0)

Identifier: 14.2
Parent bin: DNA damage response
Child terms with annotated genes: DNA damage response > DNA repair polymerase activities > DNA polymerase eta (POLH) (1); DNA damage response > DNA repair polymerase activities > DNA polymerase theta (TEB) (1); DNA damage response > DNA repair polymerase activities > DNA polymerase kappa (POLK) (1); DNA damage response > DNA repair polymerase activities > DNA polymerase lambda (POLL) (1); DNA damage response > DNA repair polymerase activities > DNA polymerase (REV1) (1); DNA damage response > DNA repair polymerase activities > DNA polymerase zeta heterodimer (3)

DNA damage response > DNA repair polymerase activities > DNA polymerase eta (POLH) (1):
LOC7465359

DNA damage response > DNA repair polymerase activities > DNA polymerase theta (TEB) (1):
LOC7458982

DNA damage response > DNA repair polymerase activities > DNA polymerase kappa (POLK) (1):
- LOC7465079 (DNA polymerase kappa)

DNA damage response > DNA repair polymerase activities > DNA polymerase lambda (POLL) (1):
LOC7459057

DNA damage response > DNA repair polymerase activities > DNA polymerase (REV1) (1):
- LOC7490072 (DNA repair protein REV1)

DNA damage response > DNA repair polymerase activities > DNA polymerase zeta heterodimer (3):
LOC18095764, LOC7473291, Potri.011G142501
